Cell wall biosynthesis in Enterobacteriaceae bacterium 9 2 54FAA
Subsystem of AGORA2 Enterobacteriaceae bacterium 9 2 54FAA, a genome-scale metabolic model of Enterobacteriaceae bacterium 9 2 54FAA, version 2.01. It holds 33 reactions and 20 genes.

1. glucosamine-1-phosphate N-acetyltransferase, EC 2.3.1.157
   Acetyl-CoA + D-Glucosamine 1-phosphate -> N-Acetyl-D-glucosamine 1-phosphate + CoA + H+  (cytosol)
   Genes: 469613.3.3988_5_4.peg

2. glutamine synthetase (uaaAgld), EC 6.3.1.2
   ATP + Ammonium + Undecaprenyl-diphospho-N-acetylmuramoyl-(N-acetylglucosamine)-L-alanyl-D-glutamyl-L-lysyl-D-alanyl-D-alanine -> ADP + H+ + phosphate + Undecaprenyl-diphospho-N-acetylmuramoyl-(N-acetylglucosamine)-L-alanyl-D-glutaminyl-L-lysyl-D-alanyl-D-alanine  (cytosol)
   Genes: 469613.3.peg.3877

3. Hexadecanoyl(palmitoyl)-glycerol-3-phosphate O-acyltransferase
   Glycerol 3-phosphate + fa6coa,Iso-C16:0 CoA Isohexadecanoyl-CoA <-> 1-hexadecanoyl-sn-glycerol 3-phosphate + CoA  (cytosol)
   Genes: (469613.3.peg.2507 and 469613.3.peg.3041) or 469613.3.peg.2741

4. phosphoglucosamine mutase, EC 5.4.2.10
   D-Glucosamine 1-phosphate <-> D-Glucosamine 6-phosphate  (cytosol)
   Genes: 469613.3.2941_3.peg

5. Stearoyl-glycerol-3-phosphate O-acyltransferase
   Glycerol 3-phosphate + Stearoyl-CoA (n-C18:0CoA) -> 1-octadecanoyl-sn-glycerol 3-phosphate + CoA  (cytosol)
   Genes: (469613.3.peg.2507 and 469613.3.peg.3041) or 469613.3.peg.2741

6. Tetradecanoyl-CoA(myristoyl)-glycerol-3-phosphate O-acyltransferase
   Glycerol 3-phosphate + Tetradecanoyl-CoA (n-C14:0CoA) <-> 1-tetradecanoyl-sn-glycerol 3-phosphate + CoA  (cytosol)
   Genes: (469613.3.peg.2507 and 469613.3.peg.3041) or 469613.3.peg.2741

7. dTDP-4-amino-4,6-dideoxy-D-glucose acetyltransferase, EC 2.3.1.210
   Acetyl-CoA + dTDP-4-amino-4,6-dideoxy-D-galactose -> CoA + dTDP-4-acetamido-4,6-dideoxy-D-galactose + H+  (cytosol)
   Genes: 469613.3.peg.4159

8. DTDP-4-Dehydrorhamnose 3, 5-Epimerase, EC 5.1.3.13
   dTDP-4-dehydro-6-deoxy-alpha-D-glucose(2-) -> dTDP-4-dehydro-6-deoxy-L-mannose(2-)  (cytosol)
   Genes: 469613.3.peg.2624

9. myristoyl-lipoteichoic acid synthesis (n=24), linked, N-acetylglucosamine substituted, EC 2.7.8.-
   Myristoyllipoteichoic acid (n=24), linked, unsubstituted + 24 UDP-N-acetyl-alpha-D-glucosamine(2-) <-> 24 H+ + Myristoyllipoteichoic acid (n=24), linked, N-acetyl-D-glucosamine + 24 UDP  (cytosol)
   Genes: 469613.3.peg.4154

10. palmitoyl-lipoteichoic acid synthesis (n=24), linked, N-acetylglucosamine substituted, EC 2.7.8.-
   Palmitoyllipoteichoic acid (n=24), linked, unsubstituted + 24 UDP-N-acetyl-alpha-D-glucosamine(2-) <-> 24 H+ + Palmitoyllipoteichoic acid (n=24), linked, N-acetyl-D-glucosamine + 24 UDP  (cytosol)
   Genes: 469613.3.peg.4154

11. stearoyl-lipoteichoic acid synthesis (n=24), linked, N-acetylglucosamine substituted, EC 2.7.8.-
   Stearoyllipoteichoic acid (n=24), linked, unsubstituted + 24 UDP-N-acetyl-alpha-D-glucosamine(2-) <-> 24 H+ + Stearoyllipoteichoic acid (n=24), linked, N-acetyl-D-glucosamine + 24 UDP  (cytosol)
   Genes: 469613.3.peg.4154

12. anteisopentadecanoyl-lipoteichoic acid synthesis (n=24), linked, N-acetylglucosamine substituted, EC 2.7.8.-
   Anteisopentadecanoyllipoteichoic acid (n=24), linked, unsubstituted + 24 UDP-N-acetyl-alpha-D-glucosamine(2-) <-> Anteisopentadecanoyllipoteichoic acid (n=24), linked, N-acetyl-D-glucosamine + 24 H+ + 24 UDP  (cytosol)
   Genes: 469613.3.peg.4154

13. anteisoheptadecanoyl-lipoteichoic acid synthesis (n=24), linked, N-acetylglucosamine substituted, EC 2.7.8.-
   Anteisoheptadecanoyllipoteichoic acid (n=24), linked, unsubstituted + 24 UDP-N-acetyl-alpha-D-glucosamine(2-) <-> Anteisoheptadecanoyllipoteichoic acid (n=24), linked, N-acetyl-D-glucosamine + 24 H+ + 24 UDP  (cytosol)
   Genes: 469613.3.peg.4154

14. isotetradecanoyl-lipoteichoic acid synthesis (n=24), linked, N-acetylglucosamine substituted, EC 2.7.8.-
   Isotetradecanoyllipoteichoic acid (n=24), linked, unsubstituted + 24 UDP-N-acetyl-alpha-D-glucosamine(2-) <-> 24 H+ + Isotetradecanoyllipoteichoic acid (n=24), linked, N-acetyl-D-glucosamine + 24 UDP  (cytosol)
   Genes: 469613.3.peg.4154

15. isopentadecanoyl-lipoteichoic acid synthesis (n=24), linked, N-acetylglucosamine substituted, EC 2.7.8.-
   Isopentadecanoyllipoteichoic acid (n=24), linked, unsubstituted + 24 UDP-N-acetyl-alpha-D-glucosamine(2-) <-> 24 H+ + Isopentadecanoyllipoteichoic acid (n=24), linked, N-acetyl-D-glucosamine + 24 UDP  (cytosol)
   Genes: 469613.3.peg.4154

16. isohexadecanoyl-lipoteichoic acid synthesis (n=24), linked, N-acetylglucosamine substituted, EC 2.7.8.-
   Isohexadecanoyllipoteichoic acid (n=24), linked, unsubstituted + 24 UDP-N-acetyl-alpha-D-glucosamine(2-) <-> 24 H+ + Isohexadecanoyllipoteichoic acid (n=24), linked, N-acetyl-D-glucosamine + 24 UDP  (cytosol)
   Genes: 469613.3.peg.4154

17. isoheptadecanoyl-lipoteichoic acid synthesis (n=24), linked, N-acetylglucosamine substituted, EC 2.7.8.-
   Isoheptadecanoyllipoteichoic acid (n=24), linked, unsubstituted + 24 UDP-N-acetyl-alpha-D-glucosamine(2-) <-> 24 H+ + Isoheptadecanoyllipoteichoic acid (n=24), linked, N-acetyl-D-glucosamine + 24 UDP  (cytosol)
   Genes: 469613.3.peg.4154

18. UDP-N-acetylenolpyruvoylglucosamine reductase, EC 1.1.1.158
   H+ + NADPH + UDP-N-acetyl-3-O-(1-carboxyvinyl)-D-glucosamine -> NADP+ + UDP-N-acetylmuramate  (cytosol)
   Genes: 469613.3.peg.4267

19. UDP-N-acetylmuramoyl-L-alanine synthetase, EC 6.3.2.8
   L-alanine + ATP + UDP-N-acetylmuramate -> ADP + H+ + phosphate + UDP-N-acetylmuramoyl-L-alanine  (cytosol)
   Genes: 469613.3.peg.1652

20. UDP-N-acetylmuramoyl-L-alanyl-D-glutamate synthetase, EC 6.3.2.9
   ATP + D-Glutamate + UDP-N-acetylmuramoyl-L-alanine -> ADP + H+ + phosphate + UDP-N-acetylmuramoyl-L-alanyl-D-glutamate  (cytosol)
   Genes: 469613.3.peg.1655

21. UDP-N-acetylmuramoyl-L-alanyl-D-glutamyl-meso-2,6-diaminopimelate synthetase, EC 6.3.2.13
   meso-2,6-Diaminoheptanedioate + ATP + UDP-N-acetylmuramoyl-L-alanyl-D-glutamate -> ADP + H+ + phosphate + UDP-N-acetylmuramoyl-L-alanyl-D-gamma-glutamyl-meso-2,6-diaminopimelate  (cytosol)
   Genes: 469613.3.peg.1658

22. UDP-N-acetylmuramoyl-L-alanyl-D-glutamyl-meso-2,6-diaminopimeloyl-D-alanyl-D-alanine synthetase, EC 6.3.2.15
   D-Alanyl-D-alanine + ATP + UDP-N-acetylmuramoyl-L-alanyl-D-gamma-glutamyl-meso-2,6-diaminopimelate -> ADP + H+ + phosphate + UDP-N-acetylmuramoyl-L-alanyl-D-glutamyl-meso-2,6-diaminopimeloyl-D-alanyl-D-alanine  (cytosol)
   Genes: 469613.3.peg.1657

23. phospho-N-acetylmuramoyl-pentapeptide-transferase (meso-2,6-diaminopimelate), EC 2.7.8.13
   Undecaprenyl phosphate + UDP-N-acetylmuramoyl-L-alanyl-D-glutamyl-meso-2,6-diaminopimeloyl-D-alanyl-D-alanine -> Undecaprenyl-diphospho-N-acetylmuramoyl-L-alanyl-D-glutamyl-meso-2,6-diaminopimeloyl-D-alanyl-D-alanine + UMP  (cytosol)
   Genes: 469613.3.peg.1656

24. UDP-N-acetylglucosamine-N-acetylmuramyl-(pentapeptide)pyrophosphoryl-undecaprenol N-acetylglucosamine transferase, EC 2.4.1.227
   UDP-N-acetyl-alpha-D-glucosamine(2-) + Undecaprenyl-diphospho-N-acetylmuramoyl-L-alanyl-D-glutamyl-meso-2,6-diaminopimeloyl-D-alanyl-D-alanine -> H+ + Undecaprenyl-diphospho-N-acetylmuramoyl-(N-acetylglucosamine)-L-ala-D-glu-meso-2,6-diaminopimeloyl-D-ala-D-ala + UDP  (cytosol)
   Genes: 469613.3.peg.1653

25. glutamine synthetase (uaagmda), EC 6.3.1.2
   ATP + Ammonium + Undecaprenyl-diphospho-N-acetylmuramoyl-(N-acetylglucosamine)-L-ala-D-glu-meso-2,6-diaminopimeloyl-D-ala-D-ala -> ADP + H+ + phosphate + Undecaprenyl-diphospho-N-acetylmuramoyl-(N-acetylglucosamine)-L-alanyl-D-glutaminyl-meso-2,6-diaminopimeloyl-D-alanyl-D-alanine  (cytosol)
   Genes: 469613.3.peg.3877

26. Peptidoglycan subunit synthesis
   Peptidoglycan polymer (n-1 subunits) + H+ + Undecaprenyl-diphospho-N-acetylmuramoyl-(N-acetylglucosamine)-L-ala-D-glu-meso-2,6-diaminopimeloyl-D-ala-D-ala -> Peptidoglycan polymer (n subunits) + CO2 + Undecaprenyl diphosphate  (cytosol)
   Genes: 469613.3.peg.1607 or 469613.3.peg.3744

27. undecaprenyl-diphosphatase, EC 3.6.1.27
   H2O + Undecaprenyl diphosphate -> H+ + phosphate + Undecaprenyl phosphate  (cytosol)
   Genes: 469613.3.peg.3044

28. UDP-N-acetylglucosamine:undecaprenylphosphate N-acetylglucosamine -1-phosphate transferase, EC 2.7.8.33
   UDP-N-acetyl-alpha-D-glucosamine(2-) + Undecaprenyl phosphate -> UMP + Undecaprenyl diphospho N-acetyl-glucosamine  (cytosol)
   Genes: 469613.3.peg.4154

29. phospho-N-acetylmuramoyl-pentapeptide-transferase (gamma-glutamate), EC 2.7.8.13
   UDP-N-acetylmuramoyl-L-alanyl-gamma-D-glutamyl-L-lysyl-D-alanyl-D-alanine + Undecaprenyl phosphate -> Undecaprenyl-diphospho-N-acetylmuramoyl-L-alanyl-gamma-D-glutamyl-L-lysyl-D-alanyl-D-alanine + UMP  (cytosol)
   Genes: 469613.3.peg.1656

30. UDP-N-acetylglucosamine-N-acetylmuramyl-(pentapeptide)pyrophosphoryl-undecaprenol N-acetylglucosamine transferase, EC 2.4.1.227
   Undecaprenyl-diphospho-N-acetylmuramoyl-L-alanyl-gamma-D-glutamyl-L-lysyl-D-alanyl-D-alanine + UDP-N-acetyl-alpha-D-glucosamine(2-) -> H+ + Undecaprenyl-diphospho-N-acetylmuramoyl-(N-acetylglucosamine)-L-alanyl-gamma-D-glutamyl-L-lysyl-D-alanyl-D-alanine + UDP  (cytosol)
   Genes: 469613.3.peg.1653

31. glutamine synthetase (uaaGgla), EC 6.3.1.2
   ATP + Ammonium + Undecaprenyl-diphospho-N-acetylmuramoyl-(N-acetylglucosamine)-L-alanyl-gamma-D-glutamyl-L-lysyl-D-alanyl-D-alanine -> ADP + H+ + phosphate + Undecaprenyl-diphospho-N-acetylmuramoyl-(N-acetylglucosamine)-L-alanyl-D-isoglutaminyl-L-lysyl-D-alanyl-D-alanine  (cytosol)
   Genes: 469613.3.peg.3877

32. Undecaprenyl diphosphate synthase, EC 2.5.1.31
   Farnesyl diphosphate + 8 Isopentenyl diphosphate -> 8 Diphosphate + Undecaprenyl diphosphate  (cytosol)

33. URFGTT, EC 2.1.1.-
   2-Octaprenyl-6-methoxy-1,4-benzoquinone + S-Adenosyl-L-methionine -> 2-Octaprenyl-3-methyl-6-methoxy-1,4-benzoquinone + S-Adenosyl-L-homocysteine + H+  (cytosol)
   Genes: 469613.3.4222_13.peg